A KEGG organism pathway
Organism: Streptomyces formicae (Prokaryotes > Bacteria > Actinomycetota > Streptomyces)
The steps and any description are KEGG's general ones. This genome's genes are matched to them by orthology.

[Genes]
* KY5_0668c: Anthranilate synthase, aminase component [K01657; EC 4.1.3.27]
* KY5_2019c: Anthranilate synthase, aminase component [K01657; EC 4.1.3.27]
* KY5_0667c: Anthranilate synthase, amidotransferase component [K01658; EC 4.1.3.27]
* KY5_0669: 2-keto-3-deoxy-D-arabino-heptulosonate-7-phosphate synthase II [K01626; EC 2.5.1.54]
* KY5_1038: 2-keto-3-deoxy-D-arabino-heptulosonate-7-phosphate synthase I alpha [K01626; EC 2.5.1.54]
* KY5_2099c: 2-keto-3-deoxy-D-arabino-heptulosonate-7-phosphate synthase II [K01626; EC 2.5.1.54]
* KY5_2100: 2-Amino-2-deoxy-isochorismate synthase [K13063; EC 2.6.1.86]
* KY5_1517c: Osmosensitive K+ channel histidine kinase KdpD [K07667]
* KY5_6004: Osmosensitive K+ channel histidine kinase KdpD [K07667]
* KY5_7757: Glutamate decarboxylase [K01580; EC 4.1.1.15]
* KY5_2246c: putative glutamate/gamma-aminobutyrate antiporter [K20265]
* KY5_1964: Branched-chain amino acid ABC transporter, amino acid-binding protein [K01999]
* KY5_3557: putative lipoprotein [K01999]
* KY5_6903c: Branched-chain amino acid ABC transporter, amino acid-binding protein [K01999]
* KY5_1965: High-affinity branched-chain amino acid transport system permease protein LivH [K01997]
* KY5_1966: Branched-chain amino acid transport system permease protein LivM [K01998]
* KY5_1967: Branched-chain amino acid transport ATP-binding protein LivG [K01995]
* KY5_6901c: Branched-chain amino acid transport ATP-binding protein LivG [K01995]
* KY5_1650: Branched-chain amino acid transport ATP-binding protein LivF [K01996]
* KY5_1968: Branched-chain amino acid transport ATP-binding protein LivF [K01996]
* KY5_0573c: putative metalloproteinase [K20273]
* KY5_0026c: hypothetical protein [K01897; EC 6.2.1.3]
* KY5_1551c: Long-chain-fatty-acid--CoA ligase [K01897; EC 6.2.1.3]
* KY5_2116: Long-chain-fatty-acid--CoA ligase [K01897; EC 6.2.1.3]
* KY5_2677c: Long-chain-fatty-acid--CoA ligase [K01897; EC 6.2.1.3]
* KY5_2837c: Long-chain-fatty-acid--CoA ligase [K01897; EC 6.2.1.3]
* KY5_4627: Long-chain-fatty-acid--CoA ligase [K01897; EC 6.2.1.3]
* KY5_6904c: Long-chain-fatty-acid--CoA ligase [K01897; EC 6.2.1.3]
* KY5_7307: Long-chain-fatty-acid--CoA ligase [K01897; EC 6.2.1.3]
* KY5_7668: Long-chain-fatty-acid--CoA ligase [K01897; EC 6.2.1.3]
* KY5_8137: Long-chain-fatty-acid--CoA ligase [K01897; EC 6.2.1.3]
* KY5_4339c: cAMP-binding proteins - catabolite gene activator and regulatory subunit of cAMP-dependent protein kinase [K10914]
* KY5_0115: Methyltransferase [K20331; EC 2.1.1.349]
* KY5_1194c: Diaminohydroxyphosphoribosylaminopyrimidine deaminase [K11752; EC 3.5.4.26, 1.1.1.193]
* KY5_7609c: Putative inner membrane protein [K09936]
* KY5_5211: Dipeptide-binding ABC transporter, periplasmic substrate-binding component [K15580]
* KY5_5224: Oligopeptide ABC transporter, periplasmic oligopeptide-binding protein OppA [K15580]
* KY5_5212: Oligopeptide transport system permease protein OppB [K15581]
* KY5_5225: Oligopeptide transport system permease protein OppB [K15581]
* KY5_5213: Oligopeptide transport system permease protein OppC [K15582]
* KY5_5226: Oligopeptide transport system permease protein OppC [K15582]
* KY5_5214: Oligopeptide transport system permease protein OppB [K15583]
* KY5_5227: Oligopeptide transport system permease protein OppB [K15583]
* KY5_5215: Oligopeptide transport ATP-binding protein OppF [K10823]
* KY5_5228: Oligopeptide transport ATP-binding protein OppF [K10823]
* KY5_0762c: Oligopeptide ABC transporter, periplasmic oligopeptide-binding protein OppA [K02035]
* KY5_0784c: Nickel ABC transporter, periplasmic nickel-binding protein nikA2 [K02035]
* KY5_0961: Oligopeptide ABC transporter, periplasmic oligopeptide-binding protein OppA [K02035]
* KY5_1078c: putative solute binding transport lipoprotein [K02035]
* KY5_1207: Oligopeptide ABC transporter, periplasmic oligopeptide-binding protein OppA [K02035]
* KY5_1457c: Oligopeptide ABC transporter, periplasmic oligopeptide-binding protein OppA [K02035]
* KY5_1458c: putative lipoprotein oligopeptide binding protein [K02035]
* KY5_4633: Oligopeptide ABC transporter, periplasmic oligopeptide-binding protein OppA [K02035]
* KY5_5209: Oligopeptide ABC transporter, periplasmic oligopeptide-binding protein OppA [K02035]
* KY5_5222c: ABC transport protein BldKB [K02035]
* KY5_5282: hypothetical protein [K02035]
* KY5_5630: Oligopeptide ABC transporter, periplasmic oligopeptide-binding protein OppA [K02035]
* KY5_5861c: Oligopeptide ABC transporter, periplasmic oligopeptide-binding protein OppA [K02035]
* KY5_0761c: ABC transporter permease protein [K02033]
* KY5_0783c: Oligopeptide transport system permease protein OppB [K02033]
* KY5_0962: Oligopeptide transport system permease protein OppB [K02033]
* KY5_1208: Oligopeptide transport system permease protein OppB [K02033]
* KY5_2635: Oligopeptide transport system permease protein OppB [K02033]
* KY5_4634: Dipeptide transport system permease protein DppB [K02033]
* KY5_5221c: Dipeptide transport system permease protein DppB [K02033]
* KY5_5284: hypothetical protein [K02033]
* KY5_5631: ABC transporter permease protein [K02033]
* KY5_5860c: Oligopeptide transport system permease protein OppB [K02033]
* KY5_0763c: Oligopeptide transport system permease protein OppC [K02034]
* KY5_0782c: Oligopeptide transport system permease protein OppC [K02034]
* KY5_0963: Oligopeptide transport system permease protein OppC [K02034]
* KY5_1210: Dipeptide transport system permease protein DppC [K02034]
* KY5_2636: Oligopeptide transport system permease protein OppB [K02031]
* KY5_4635: Dipeptide transport system permease protein DppC [K02034]
* KY5_5223c: Oligopeptide transport system permease protein OppC [K02034]
* KY5_5283: ABC transporter system integral membrane protein [K02034]
* KY5_5629: oligopeptide transport integral membrane protein [K02034]
* KY5_5859c: Dipeptide transport system permease protein DppC [K02034]
* KY5_0760c: Oligopeptide transport ATP-binding protein OppF [K02031]
* KY5_0781c: Dipeptide transport ATP-binding protein DppD [K02031]
* KY5_0964: Oligopeptide transport system permease protein OppB [K02031]
* KY5_1211: Oligopeptide transport system permease protein OppB [K02031]
* KY5_4636: putative peptide transport ATP-binding protein [K02031]
* KY5_5220c: Oligopeptide transport system permease protein OppB [K02031]
* KY5_5285: Oligopeptide transport ATP-binding protein OppF [K02031]
* KY5_5632: Methionine ABC transporter ATP-binding protein [K02031]
* KY5_5858c: Oligopeptide transport system permease protein OppB [K02031]
* KY5_0780c: putative ABC transporter ATP-binding protein [K02032]
* KY5_2637: Oligopeptide transport ATP-binding protein OppF [K02032]
* KY5_5633: Oligopeptide transport ATP-binding protein OppF [K02032]
* KY5_3013c: Arginine/ornithine antiporter ArcD [K03217]
* KY5_4060c: Inner membrane protein translocase component YidC, long form [K03217]
* KY5_7716c: Alkaline serine protease, subtilase family [K14645; EC 3.4.21.-]
* KY5_0248c: SecD-like protein / SecF-like protein [K12257]
* KY5_4778: Preprotein translocase subunit SecE [K03073]
* KY5_1868c: Preprotein translocase subunit SecG [K03075]
* KY5_4815: Preprotein translocase secY subunit [K03076]
* KY5_1301c: Preprotein translocase subunit YajC [K03210]
* KY5_3169c: Protein export cytoplasm protein SecA ATPase RNA helicase [K03070; EC 7.4.2.8]
* KY5_5838: Protein export cytoplasm protein SecA ATPase RNA helicase [K03070; EC 7.4.2.8]
* KY5_5764: Signal recognition particle receptor protein FtsY (alpha subunit) [K03110]
* KY5_5770: Signal recognition particle, subunit Ffh SRP54 [K03106; EC 3.6.5.4]
* KY5_5660: Phospholipase [K01114; EC 3.1.4.3]

Name of this pathway: Quorum sensing - Streptomyces formicae
KEGG pathway sfk02024
Class: Cellular Processes > Cellular community - prokaryotes
